Organism: Malus domestica
Source: MapMan bin assignment (PLAZA 5.0)

Genes assigned to this bin (2):
- MD05G1093300
- MD10G1100400

MapMan bin: Nucleotide metabolism > deoxynucleotides > salvage pathway > multisubstrate deoxyribonucleoside kinase (TK2)
Identifier: 6.3.2.2
Parent bin: Nucleotide metabolism > deoxynucleotides > salvage pathway
